Response to iron deficiency

Organism: Picea abies
Source: Plant Reactome R-PAB-9025714

Inferred computationally, by protein orthology, from the curated rice pathway; names of forms and residue numbers follow that pathway's proteins.

Parent pathway: Inorganic nutrients metabolism
Sub-pathways:
- Mugineic acid biosynthesis (followed by: Iron uptake and transport in root vascular system)
- Iron uptake and transport in root vascular system

Participating genes (sub-pathways included) (33): MA_100211g0010, MA_10047260g0010, MA_10351682g0010, MA_10426436g0020, MA_10429029g0010, MA_10430197g0030, MA_10430207g0010, MA_10430859g0010, MA_10433998g0010, MA_10435775g0010, MA_10437046g0010, MA_104715g0010, MA_110581g0010, MA_124591g0010, MA_130422g0010, MA_140715g0010, MA_141759g0010, MA_14566g0010, MA_171796g0010, MA_189319g0010, MA_197296g0010, MA_280898g0010, MA_31095g0010, MA_442060g0010, MA_447915g0010, MA_494146g0010, MA_58651g0010, MA_7418518g0010, MA_754361g0010, MA_83291g0010, MA_884894g0010, MA_93917g0020, MA_960281g0010